RNA biosynthesis > transcriptional regulation > B3  transcription factor superfamily > transcription factor (RAV/NGATHA)
Triticum turgidum, MapMan bin assignment (PLAZA 5.0)

Identifier: 15.5.5.3
Parent bin: RNA biosynthesis > transcriptional regulation > B3  transcription factor superfamily

Genes assigned to this bin (32):
TRITD1Av1G131380, TRITD1Av1G218480, TRITD1Av1G218490, TRITD1Bv1G126040, TRITD1Bv1G202850, TRITD1Bv1G202880, TRITD2Av1G233040, TRITD2Av1G259440, TRITD2Bv1G195190, TRITD2Bv1G222200, TRITD3Av1G014110, TRITD3Av1G014300, TRITD3Av1G014310, TRITD3Av1G173450, TRITD3Bv1G017150, TRITD3Bv1G017390, TRITD3Bv1G017540, TRITD3Bv1G154290, TRITD4Av1G149980, TRITD4Av1G257530, TRITD4Av1G258300, TRITD4Bv1G047280, TRITD4Bv1G185190, TRITD4Bv1G195320, TRITD5Av1G096020,
TRITD5Av1G239690, TRITD5Av1G246010, TRITD5Bv1G078030, TRITD6Av1G166290, TRITD6Bv1G151350, TRITD7Av1G245640, TRITD7Bv1G193900
